Organism: Malaciobacter halophilus. Proteins placed by automatic annotation (unreviewed entries).

Sub-pathway: chorismate from D-erythrose 4-phosphate and phosphoenolpyruvate
Step 2 of 7: 3-dehydroquinate synthase (EC 4.2.3.4). Genes: aroB (CP960_01240, A0A2N1J600)
  7-phospho-2-dehydro-3-deoxy-D-arabino-heptonate = 3-dehydroquinate + phosphate [RHEA:21968]
Step 3 of 7: 3-dehydroquinate dehydratase (EC 4.2.1.10). Genes: aroQ (CP960_04600, A0A2N1J461)
  3-dehydroquinate = 3-dehydroshikimate + H2O [RHEA:21096]
Step 4 of 7: shikimate dehydrogenase (NADP(+)) (EC 1.1.1.25). Genes: aroE (CP960_07305, A0A2N1J2M1)
  shikimate + NADP(+) = 3-dehydroshikimate + NADPH + H(+) [RHEA:17737]
Step 6 of 7: 3-phosphoshikimate 1-carboxyvinyltransferase (EC 2.5.1.19). Genes: aroA (CP960_05165, A0A2N1J3W1)
  3-phosphoshikimate + phosphoenolpyruvate = 5-O-(1-carboxyvinyl)-3-phosphoshikimate + phosphate [RHEA:21256]
Step 7 of 7: chorismate synthase (EC 4.2.3.5). Genes: aroC (CP960_03020, A0A2N1J546)
  5-O-(1-carboxyvinyl)-3-phosphoshikimate = chorismate + phosphate [RHEA:21020]

Pathway: chorismate biosynthesis (metabolic intermediate biosynthesis) in Malaciobacter halophilus.
